Coenzyme A biosynthesis in Sulfurimonas marina

Class: Cofactor biosynthesis. Proteins placed by automatic annotation (unreviewed entries).

Sub-pathway: CoA from (R)-pantothenate
Step 1 of 5: pantothenate kinase (EC 2.7.1.33). Genes: coaX (FJR03_04745, A0A7M1AUI7)
  (R)-pantothenate + ATP = (R)-4'-phosphopantothenate + ADP + H(+) [RHEA:16373]
Step 3 of 5: phosphopantothenoylcysteine decarboxylase (EC 4.1.1.36); phosphopantothenate--cysteine ligase (CTP) (EC 6.3.2.5). Genes: coaBC (FJR03_05235, A0A7M1AUS3)
  N-[(R)-4-phosphopantothenoyl]-L-cysteine + H(+) = (R)-4'-phosphopantetheine + CO2 [RHEA:16793]
  (R)-4'-phosphopantothenate + L-cysteine + CTP = N-[(R)-4-phosphopantothenoyl]-L-cysteine + CMP + diphosphate + H(+) [RHEA:19397]
Step 4 of 5: pantetheine-phosphate adenylyltransferase (EC 2.7.7.3). Genes: coaD (FJR03_06105, A0A7M1AVC3)
  (R)-4'-phosphopantetheine + ATP + H(+) = 3'-dephospho-CoA + diphosphate [RHEA:19801]
Step 5 of 5: dephospho-CoA kinase (EC 2.7.1.24). Genes: coaE (FJR03_11180, A0A7M1AXT2)
  3'-dephospho-CoA + ATP = ADP + CoA + H(+) [RHEA:18245]
